Organism: Rattus norvegicus (translated from human by orthology)

Regulation collected from pathway and interaction resources:
1. Myc (Myc proto-oncogene protein) induces transcription of [this gene product] [DoRothEA-A, HTRI, HTRIdb, RegNetwork, TRED, DoRothEA confidence A; PMID 12747840]

Target: Cmas
Identifier: F7F0E0